L-tryptophan biosynthesis in Xylanibacillus composti

Class: Amino-acid biosynthesis. Proteins placed by automatic annotation (unreviewed entries).

Sub-pathway: L-tryptophan from chorismate
Step 1 of 5: anthranilate synthase (EC 4.1.3.27). Genes: trpE (XYCOK13_03850, A0A8J4H0Y0)
  chorismate + L-glutamine = anthranilate + pyruvate + L-glutamate + H(+) [RHEA:21732]
Step 2 of 5: anthranilate phosphoribosyltransferase (EC 2.4.2.18). Genes: trpD_1 (XYCOK13_03860, A0A8J4GYI7), trpD_2 (XYCOK13_08580, A0A8J4H341)
  N-(5-phospho-beta-D-ribosyl)anthranilate + diphosphate = 5-phospho-alpha-D-ribose 1-diphosphate + anthranilate [RHEA:11768]
Step 3 of 5: phosphoribosylanthranilate isomerase (EC 5.3.1.24). Genes: trpF_2 (XYCOK13_08620, A0A8J4GZD6), trpF_1 (XYCOK13_03880, A0A8J4M0K1)
  N-(5-phospho-beta-D-ribosyl)anthranilate = 1-(2-carboxyphenylamino)-1-deoxy-D-ribulose 5-phosphate [RHEA:21540]
Step 4 of 5: indole-3-glycerol-phosphate synthase (EC 4.1.1.48). Genes: trpC_2 (XYCOK13_08590, A0A8J4H1V1), trpC_1 (XYCOK13_03870, A0A8J4H2T5)
  1-(2-carboxyphenylamino)-1-deoxy-D-ribulose 5-phosphate + H(+) = (1S,2R)-1-C-(indol-3-yl)glycerol 3-phosphate + CO2 + H2O [RHEA:23476]
Step 5 of 5: tryptophan synthase (EC 4.2.1.20). Genes: trpB1 (XYCOK13_08600, A0A8J4H243), trpA_2 (XYCOK13_08610, A0A8J4H264), trpB (XYCOK13_03890, A0A8J4M0Y8), trpA_1 (XYCOK13_03900, A0A8J4M1I6)
  (1S,2R)-1-C-(indol-3-yl)glycerol 3-phosphate + L-serine = D-glyceraldehyde 3-phosphate + L-tryptophan + H2O [RHEA:10532]
